Glyoxylate cycle in Acinetobacter populi

Class: Carbohydrate metabolism. Proteins placed by automatic annotation (unreviewed entries).

Sub-pathway: (S)-malate from isocitrate
Step 2 of 2: malate synthase (EC 2.3.3.9). Genes: glcB (CAP51_06250, A0A1Z9YYU0)
  glyoxylate + acetyl-CoA + H2O = (S)-malate + CoA + H(+) [RHEA:18181]
